# Leucine Biosynthesis (SMP0394736)

Organism: Campylobacter gracilis RM3268
Category: Metabolite Pathway / Metabolic
Propagated by homology from SMP0000831

## Description
Leucine biosynthesis involves a five-step conversion process starting with the valine precursor 2-keto-isovalerate interacting with acetyl-CoA and water through a 2-isopropylmalate synthase resulting in Coenzyme A, hydrogen Ion and 2-isopropylmalic acid. The latter compound reacts with isopropylmalate isomerase which dehydrates the compound resulting in a Isopropylmaleate. This compound reacts with water through a isopropylmalate isomerase resulting in 3-isopropylmalate. This compound interacts with a NAD-driven D-malate / 3-isopropylmalate dehydrogenase results in 2-isopropyl-3-oxosuccinate. This compound interacts spontaneously with hydrogen resulting in the release of carbon dioxide and ketoleucine. Ketoleucine interacts in a reversible reaction with L-glutamic acid through a branched-chain amino-acid aminotransferase resulting in Oxoglutaric acid and L-leucine. L-leucine can then be exported outside the cytoplasm through a transporter: L-amino acid efflux transporter. In the final step, ketoleucine can be catalyzed to form L-leucine by branched-chain amino-acid aminotransferase (IlvE) and tyrosine aminotransferase (TryB). L-Glutamic acid can also be transformed into oxoglutaric acid by these two enzymes. Tyrosine aminotransferase can be suppressed by lecuine, and inhibited by 2-keto-isovarlerate and its end product, tyrosine. 2-ketoisocaproate can not be introduced if 2-keto-isovarlerate inhibit TyrB and IlvE is absent.

## Compounds and other labels in the diagram
2-Isopropyl-3-oxosuccinate; 2-Isopropylmalic acid; 3-Isopropylmalate; 3-isopropylmalate dehydratase small subunit ; 3-isopropylmalate dehydrogenase ; 3-Methyl-2-oxovaleric acid; Acetyl-CoA; Isopropylmaleate; Ketoleucine; L-Glutamic acid; L-Leucine; NAD; NADH; Oxoglutaric acid; Phosphate; Protein

## Reactions among these elements
1. 3-Isopropylmalate + NAD => NADH + Hydrogen Ion + 2-Isopropyl-3-oxosuccinate; catalyst: 3-isopropylmalate dehydrogenase
2. 2-Isopropyl-3-oxosuccinate + Hydrogen Ion => Carbon dioxide + Ketoleucine
3. 3-Methyl-2-oxovaleric acid + Water + Acetyl-CoA => Coenzyme A + Hydrogen Ion + 2-Isopropylmalic acid; catalyst: 2-isopropylmalate synthase